Organism: Shimia thalassica. Proteins placed by automatic annotation (unreviewed entries).

Sub-pathway: CoA from (R)-pantothenate
Step 1 of 5: pantothenate kinase (EC 2.7.1.33). Genes: coaX (PH7735_02312, A0A0P1IS33)
  (R)-pantothenate + ATP = (R)-4'-phosphopantothenate + ADP + H(+) [RHEA:16373]
Step 3 of 5: phosphopantothenoylcysteine decarboxylase (EC 4.1.1.36); phosphopantothenate--cysteine ligase (CTP) (EC 6.3.2.5). Genes: coaBC (PH7735_03018, A0A0P1ILL3)
  N-[(R)-4-phosphopantothenoyl]-L-cysteine + H(+) = (R)-4'-phosphopantetheine + CO2 [RHEA:16793]
  (R)-4'-phosphopantothenate + L-cysteine + CTP = N-[(R)-4-phosphopantothenoyl]-L-cysteine + CMP + diphosphate + H(+) [RHEA:19397]
Step 4 of 5: pantetheine-phosphate adenylyltransferase (EC 2.7.7.3). Genes: coaD (PH7735_01965, A0A0P1I7W1)
  (R)-4'-phosphopantetheine + ATP + H(+) = 3'-dephospho-CoA + diphosphate [RHEA:19801]
Step 5 of 5: dephospho-CoA kinase (EC 2.7.1.24). Genes: coaE (PH7735_03387, A0A0N7MAB4)
  3'-dephospho-CoA + ATP = ADP + CoA + H(+) [RHEA:18245]

Pathway: coenzyme A biosynthesis (cofactor biosynthesis) in Shimia thalassica.
